Organism: Aliarcobacter vitoriensis. Proteins placed by automatic annotation (unreviewed entries).

Sub-pathway: L-histidine from 5-phospho-alpha-D-ribose 1-diphosphate
Step 1 of 9: ATP phosphoribosyltransferase (EC 2.4.2.17). Genes: hisG (CRU91_05840, A0A366MU42)
  1-(5-phospho-beta-D-ribosyl)-ATP + diphosphate = 5-phospho-alpha-D-ribose 1-diphosphate + ATP [RHEA:18473]
Step 3 of 9: phosphoribosyl-AMP cyclohydrolase (EC 3.5.4.19); phosphoribosyl-ATP diphosphatase (EC 3.6.1.31). Genes: hisI (CRU91_08585, A0A366MQI3), hisI (CRU91_09000, A0A366MR14)
  1-(5-phospho-beta-D-ribosyl)-5'-AMP + H2O = 1-(5-phospho-beta-D-ribosyl)-5-[(5-phospho-beta-D-ribosylamino)methylideneamino]imidazole-4-carboxamide [RHEA:20049]
  1-(5-phospho-beta-D-ribosyl)-ATP + H2O = 1-(5-phospho-beta-D-ribosyl)-5'-AMP + diphosphate + H(+) [RHEA:22828]
Step 4 of 9: 1-(5-phosphoribosyl)-5-[(5-phosphoribosylamino)methylideneamino]imidazole-4-carboxamide isomerase (EC 5.3.1.16). Genes: hisA (CRU91_04050, A0A366MVU3)
  1-(5-phospho-beta-D-ribosyl)-5-[(5-phospho-beta-D-ribosylamino)methylideneamino]imidazole-4-carboxamide = 5-[(5-phospho-1-deoxy-D-ribulos-1-ylimino)methylamino]-1-(5-phospho-beta-D-ribosyl)imidazole-4-carboxamide [RHEA:15469]
Step 5 of 9: imidazole glycerol-phosphate synthase (EC 4.3.2.10). Genes: hisF (CRU91_07330, A0A366MT55)
  5-[(5-phospho-1-deoxy-D-ribulos-1-ylimino)methylamino]-1-(5-phospho-beta-D-ribosyl)imidazole-4-carboxamide + L-glutamine = D-erythro-1-(imidazol-4-yl)glycerol 3-phosphate + 5-amino-1-(5-phospho-beta-D-ribosyl)imidazole-4-carboxamide + L-glutamate + H(+) [RHEA:24793]
Step 5 of 9: imidazole glycerol-phosphate synthase (EC 4.3.2.10); glutaminase (EC 3.5.1.2). Genes: hisH (CRU91_04055, A0A366MUH4)
  5-[(5-phospho-1-deoxy-D-ribulos-1-ylimino)methylamino]-1-(5-phospho-beta-D-ribosyl)imidazole-4-carboxamide + L-glutamine = D-erythro-1-(imidazol-4-yl)glycerol 3-phosphate + 5-amino-1-(5-phospho-beta-D-ribosyl)imidazole-4-carboxamide + L-glutamate + H(+) [RHEA:24793]
  L-glutamine + H2O = L-glutamate + NH4(+) [RHEA:15889]
Step 6 of 9: imidazoleglycerol-phosphate dehydratase (EC 4.2.1.19). Genes: hisB (CRU91_09990, A0A366MRR4)
  D-erythro-1-(imidazol-4-yl)glycerol 3-phosphate = 3-(imidazol-4-yl)-2-oxopropyl phosphate + H2O [RHEA:11040]
Step 7 of 9: histidinol-phosphate transaminase (EC 2.6.1.9). Genes: hisC (CRU91_10510, A0A366MQ82)
  L-histidinol phosphate + 2-oxoglutarate = 3-(imidazol-4-yl)-2-oxopropyl phosphate + L-glutamate [RHEA:23744]
Step 8 of 9: histidinol-phosphatase (EC 3.1.3.15). Genes: CRU91_10240 (A0A366MPQ5)
  L-histidinol phosphate + H2O = L-histidinol + phosphate [RHEA:14465]
Step 9 of 9: histidinol dehydrogenase (EC 1.1.1.23). Genes: hisD (CRU91_10325, A0A366MPL5)
  L-histidinol + 2 NAD(+) + H2O = L-histidine + 2 NADH + 3 H(+) [RHEA:20641]

Pathway: L-histidine biosynthesis (amino-acid biosynthesis) in Aliarcobacter vitoriensis.
